Tyrosine, Tryptophan, and Phenylalanine Metabolism in Sulfurospirillum cavolei UCH003
Subsystem of EMBL GEMs Sulfurospirillum cavolei UCH003, a genome-scale metabolic model of Sulfurospirillum cavolei UCH003. It holds 22 reactions and 24 genes.
The model file names no subsystems; reactions are grouped by the subsystem or pathway that their identifiers have in BiGG, VMH, KEGG or MetaCyc, so a group may be only a fragment of its pathway.

1. 3-deoxy-D-arabino-heptulosonate 7-phosphate synthetase (DDPA), EC 2.5.1.54
   D-Erythrose 4-phosphate + H2O + Phosphoenolpyruvate -> 2-Dehydro-3-deoxy-D-arabino-heptonate 7-phosphate + Phosphate  (cytosol)
   Genes: WP_060825865.1

2. 3-dehydroquinate synthase (DHQS), EC 4.2.3.4
   2-Dehydro-3-deoxy-D-arabino-heptonate 7-phosphate -> 3-Dehydroquinate + Phosphate  (cytosol)
   Genes: WP_060825820.1

3. 3-dehydroquinate dehydratase, irreversible (DHQTi), EC 4.2.1.10
   3-Dehydroquinate -> 3-Dehydroshikimate + H2O  (cytosol)
   Genes: WP_060826717.1

4. Shikimate dehydrogenase (SHK3Dr), EC 1.1.1.282
   3-Dehydroshikimate + H+ + NADPH <-> NADP+ + Shikimate  (cytosol)
   Genes: WP_060826482.1

5. Shikimate kinase (SHKK), EC 2.7.1.71
   ATP + Shikimate -> ADP + H+ + Shikimate 5-phosphate  (cytosol)
   Genes: WP_060826922.1

6. 3-phosphoshikimate 1-carboxyvinyltransferase (PSCVT), EC 2.5.1.19
   Phosphoenolpyruvate + Shikimate 5-phosphate <-> 5-O-(1-Carboxyvinyl)-3-phosphoshikimate + Phosphate  (cytosol)
   Genes: WP_060826456.1

7. Chorismate synthase (CHORS), EC 4.2.3.5
   5-O-(1-Carboxyvinyl)-3-phosphoshikimate -> Chorismate + Phosphate  (cytosol)
   Genes: WP_060825259.1

8. Anthranilate synthase (ANS), EC 4.1.3.27
   Chorismate + L-Glutamine -> Anthranilate + L-Glutamate + H+ + Pyruvate  (cytosol)
   Genes: WP_041962165.1 or WP_060826481.1 or (WP_041962165.1 and WP_060826481.1)

9. Anthranilate phosphoribosyltransferase (ANPRT), EC 2.4.2.18
   Anthranilate + 5-Phospho-alpha-D-ribose 1-diphosphate -> Diphosphate + N-(5-Phospho-D-ribosyl)anthranilate  (cytosol)
   Genes: WP_041962165.1 or WP_060825932.1 or WP_060826481.1

10. Phosphoribosylanthranilate isomerase (irreversible) (PRAIi), EC 5.3.1.24
   N-(5-Phospho-D-ribosyl)anthranilate -> 1-(2-Carboxyphenylamino)-1-deoxy-D-ribulose 5-phosphate  (cytosol)
   Genes: WP_060825551.1

11. Indole-3-glycerol-phosphate synthase (IGPS), EC 4.1.1.48
   1-(2-Carboxyphenylamino)-1-deoxy-D-ribulose 5-phosphate + H+ -> C'-(3-Indolyl)-glycerol 3-phosphate + CO2 + H2O  (cytosol)
   Genes: WP_039674808.1

12. Tryptophan synthase (indoleglycerol phosphate) (TRPS1), EC 4.2.1.20
   C'-(3-Indolyl)-glycerol 3-phosphate + L-Serine -> Glyceraldehyde 3-phosphate + H2O + L-Tryptophan  (cytosol)
   Genes: (WP_039672190.1 and WP_039674083.1) or (WP_039672190.1 and WP_039675213.1)

13. Tryptophan synthase (indoleglycerol phosphate) (TRPS3), EC 4.2.1.20
   C'-(3-Indolyl)-glycerol 3-phosphate -> Glyceraldehyde 3-phosphate + Indole  (cytosol)
   Genes: WP_039672190.1

14. Tryptophan synthase (indole) (TRPS2), EC 4.2.1.20
   Indole + L-Serine -> H2O + L-Tryptophan  (cytosol)
   Genes: WP_039674083.1 or WP_039675213.1

15. Phenylalanine transaminase (PHETA1), EC 2.6.1.9
   2-Oxoglutarate + L-Phenylalanine <-> L-Glutamate + Phenylpyruvate  (cytosol)
   Genes: WP_060825400.1 or WP_060825841.1 or WP_060826741.1 or WP_060826770.1 or WP_060826789.1

16. Tyrosine transaminase (TYRTA), EC 2.6.1.1, 2.6.1.5, 2.6.1.57
   2-Oxoglutarate + L-Tyrosine <-> 3-(4-Hydroxyphenyl)pyruvate + L-Glutamate  (cytosol)
   Genes: WP_060825400.1 or WP_060825841.1 or WP_060826770.1

17. Indolepyruvate ferredoxin oxidoreductase (hydroxyphenylpyvurate) (IOR3b)
   3-(4-Hydroxyphenyl)pyruvate + CoA + Ferredoxin (oxidized form 4:2) <-> CO2 + H+ + 4 Hydroxyphenylacetyl CoA C29H42N7O18P3S + Ferredoxin (reduced form 4:2)  (cytosol)
   Genes: WP_060825991.1 and WP_060825992.1

18. Indolepyruvate ferredoxin oxidoreductase (phenylpyvurate) (IOR2b)
   CoA + Phenylpyruvate + Ferredoxin (oxidized form 4:2) <-> CO2 + H+ + Phenylacetyl-CoA + Ferredoxin (reduced form 4:2)  (cytosol)
   Genes: WP_060825991.1 and WP_060825992.1

19. Indolepyruvate ferredoxin oxidoreductase (IORb)
   CoA + Indolepyruvate + Ferredoxin (oxidized form 4:2) <-> CO2 + H+ + Ferredoxin (reduced form 4:2) + S-2-(indol-3-yl)acetyl-CoA  (cytosol)
   Genes: WP_060825991.1 and WP_060825992.1

20. Chorismate mutase (CHORM), EC 5.4.99.5
   Chorismate -> Prephenate  (cytosol)
   Genes: WP_060826771.1

21. Prephenate dehydrogenase (PPND), EC 1.3.1.12
   NAD+ + Prephenate -> 3-(4-Hydroxyphenyl)pyruvate + CO2 + NADH  (cytosol)
   Genes: WP_060826761.1

22. Prephenate dehydratase (PPNDH), EC 4.2.1.91
   H+ + Prephenate -> CO2 + H2O + Phenylpyruvate  (cytosol)
   Genes: WP_060826771.1